Pyrimidine biosynthesis in Martelella mediterranea DSM 17316 MACL11

Genome GCF_002043005.1 (Alphaproteobacteria); 10 of 10 orthologous groups present.

- PyrB, Asparta (COG0540; Hte carbamoyltransferase, catalytic subunit): Mame_RS20240 (WP_026173814.1, 313 aa)
- PyrC, Dihydroorotase (COG0418; EC 3.5.2.3): Mame_RS21370 (WP_018064379.1, 347 aa)
- AllB, Dihydroorotase (COG0044; EC 3.5.2.3): Mame_RS06500 (WP_018065225.1, 484 aa), Mame_RS20245 (WP_018066736.1, 429 aa)
- PyrD, Dihydroorotate dehydrogenase (COG0167; EC 1.3.5.2): Mame_RS06530 (WP_018065231.1, 435 aa), Mame_RS21275 (WP_018064398.1, 363 aa)
- PyrE, Orotate phosphoribosyltransferase (COG0461; EC 2.4.2.10): Mame_RS03920 (WP_018065341.1, 231 aa)
- PyrF, Orotidine-5'-phosphate decarboxylase (COG0284; EC 4.1.1.23): Mame_RS07375 (WP_018065081.1, 236 aa)
- Adk, Adenylate kinase (COG0563; EC 2.7.4.3): Mame_RS14900 (WP_018063287.1, 179 aa), Mame_RS19835 (WP_018065592.1, 196 aa)
- PyrH, Uridylate kinase (COG0528; EC 2.7.4.22): Mame_RS15935 (WP_018064169.1, 239 aa)
- Ndk, Nucleoside diphosphate kinase (COG0105; EC 2.7.4.6): Mame_RS16395 (WP_026173380.1, 140 aa)
- PyrG, CTP synthase (UTP-ammonia lyase) (COG0504; EC 6.3.4.2): Mame_RS17330 (WP_018066366.1, 543 aa)
